Organism: Sutterella megalosphaeroides. Proteins placed by automatic annotation (unreviewed entries).

Member: ribonucleoside-diphosphate reductase (EC 1.17.4.1). Genes: SUTMEG_12240 (A0A2Z6I9Z2), SUTMEG_12230 (A0A2Z6IAC9)
  a 2'-deoxyribonucleoside 5'-diphosphate + [thioredoxin]-disulfide + H2O = a ribonucleoside 5'-diphosphate + [thioredoxin]-dithiol [RHEA:23252]

Pathway: DNA replication (genetic information processing) in Sutterella megalosphaeroides.
